# Valine, leucine and isoleucine biosynthesis - Polaribacter sp. Q13
KEGG pathway polq00290
Organism: Polaribacter sp. Q13 (Prokaryotes > Bacteria > Bacteroidota > Polaribacter)
Derived from the reference map by orthology, which does not show that the pathway is active here.
Class: Metabolism > Amino acid metabolism

## Valine/isoleucine biosynthesis, pyruvate => valine / 2-oxobutanoate => isoleucine (module M00019, complete in this genome)
Step 1: Pyruvate => (S)-2-Acetolactate. (S)-2-Acetolactate + CO2 <=> 2 Pyruvate (R00226, EC 2.2.1.6). Catalysed by acetolactate synthase I/II/III large subunit: JOP69_03140, ilvB (JOP69_10355); acetolactate synthase I/III small subunit: ilvN (JOP69_10350).
Step 2: (S)-2-Acetolactate <=> 3-Hydroxy-3-methyl-2-oxobutanoic acid (R05071, EC 1.1.1.86). Catalysed by ketol-acid reductoisomerase: ilvC (JOP69_10345).
Step 3: 3-Hydroxy-3-methyl-2-oxobutanoic acid <=> (R)-2,3-Dihydroxy-3-methylbutanoate. (R)-2,3-Dihydroxy-3-methylbutanoate + NADP+ <=> 3-Hydroxy-3-methyl-2-oxobutanoic acid + NADPH + H+ (R04440, EC 1.1.1.86). Catalysed by ketol-acid reductoisomerase: ilvC.
  Alternative to steps 2-3: (S)-2-Acetolactate => (R)-2,3-Dihydroxy-3-methylbutanoate. (R)-2,3-Dihydroxy-3-methylbutanoate + NADP+ <=> (S)-2-Acetolactate + NADPH + H+ (R04439, EC 1.1.1.86). Catalysed by ketol-acid reductoisomerase: ilvC.
Step 4: (R)-2,3-Dihydroxy-3-methylbutanoate => 3-Methyl-2-oxobutanoic acid. (R)-2,3-Dihydroxy-3-methylbutanoate <=> 3-Methyl-2-oxobutanoic acid + H2O (R04441, EC 4.2.1.9). Catalysed by dihydroxy-acid dehydratase: ilvD (JOP69_10360).
Step 5: 3-Methyl-2-oxobutanoic acid => L-Valine. L-Valine + 2-Oxoglutarate <=> 3-Methyl-2-oxobutanoic acid + L-Glutamate (R01214, EC 2.6.1.42). Catalysed by branched-chain amino acid aminotransferase: JOP69_06030, JOP69_10090.
Step 6: New starting compound: 2-Oxobutanoate => (S)-2-Aceto-2-hydroxybutanoate. Pyruvate + 2-Oxobutanoate <=> (S)-2-Aceto-2-hydroxybutanoate + CO2 (R08648, EC 2.2.1.6). Catalysed by acetolactate synthase I/II/III large subunit: JOP69_03140, ilvB; acetolactate synthase I/III small subunit: ilvN.
Step 7: (S)-2-Aceto-2-hydroxybutanoate <=> (R)-3-Hydroxy-3-methyl-2-oxopentanoate (R05069, EC 1.1.1.86). Catalysed by ketol-acid reductoisomerase: ilvC.
Step 8: (R)-3-Hydroxy-3-methyl-2-oxopentanoate <=> (R)-2,3-Dihydroxy-3-methylpentanoate. (R)-2,3-Dihydroxy-3-methylpentanoate + NADP+ <=> (R)-3-Hydroxy-3-methyl-2-oxopentanoate + NADPH + H+ (R05068, EC 1.1.1.86). Catalysed by ketol-acid reductoisomerase: ilvC.
Step 9: (R)-2,3-Dihydroxy-3-methylpentanoate => (S)-3-Methyl-2-oxopentanoic acid. (R)-2,3-Dihydroxy-3-methylpentanoate <=> (S)-3-Methyl-2-oxopentanoic acid + H2O (R05070, EC 4.2.1.9). Catalysed by dihydroxy-acid dehydratase: ilvD.
Step 10: (S)-3-Methyl-2-oxopentanoic acid => L-Isoleucine. L-Isoleucine + 2-Oxoglutarate <=> (S)-3-Methyl-2-oxopentanoic acid + L-Glutamate (R02199, EC 2.6.1.42). Catalysed by branched-chain amino acid aminotransferase: JOP69_06030, JOP69_10090.

## Isoleucine biosynthesis, pyruvate => 2-oxobutanoate (module M00535, complete in this genome)
Step 1: Pyruvate => (R)-2-Methylmalate. Acetyl-CoA + Pyruvate + H2O <=> (R)-2-Methylmalate + CoA (R07399, EC 2.3.3.21). Catalysed by (R)-citramalate synthase: JOP69_17315.
Step 2: (R)-2-Methylmalate => 2-Methylmaleate. (R)-2-Methylmalate <=> 2-Methylmaleate + H2O (R03896, EC 4.2.1.35). Catalysed by 3-isopropylmalate/(R)-2-methylmalate dehydratase large subunit: leuC (JOP69_17300); 3-isopropylmalate/(R)-2-methylmalate dehydratase small subunit: leuD (JOP69_17310).
Step 3: 2-Methylmaleate => D-erythro-3-Methylmalate. 2-Methylmaleate + H2O <=> D-erythro-3-Methylmalate (R03898, EC 4.2.1.35). Catalysed by 3-isopropylmalate/(R)-2-methylmalate dehydratase large subunit: leuC; 3-isopropylmalate/(R)-2-methylmalate dehydratase small subunit: leuD.
Step 4: D-erythro-3-Methylmalate => 2-Oxobutanoate. 2-Oxobutanoate + CO2 + NADH + H+ <=> D-erythro-3-Methylmalate + NAD+ (R00994, EC 1.1.1.85). Catalysed by 3-isopropylmalate dehydrogenase: leuB (JOP69_10365), leuB (JOP69_17320).

## Leucine biosynthesis, 2-oxoisovalerate => 2-oxoisocaproate (module M00432, complete in this genome)
Step 1: 3-Methyl-2-oxobutanoic acid + Acetyl-CoA => alpha-Isopropylmalate. alpha-Isopropylmalate + CoA <=> Acetyl-CoA + 3-Methyl-2-oxobutanoic acid + H2O (R01213, EC 2.3.3.13). Catalysed by 2-isopropylmalate synthase: JOP69_10370.
Step 2: alpha-Isopropylmalate <=> (2R,3S)-3-Isopropylmalate. alpha-Isopropylmalate <=> 2-Isopropylmaleate + H2O (R03968, EC 4.2.1.33). Catalysed by 3-isopropylmalate/(R)-2-methylmalate dehydratase large subunit: leuC; 3-isopropylmalate/(R)-2-methylmalate dehydratase small subunit: leuD. Then: (2R,3S)-3-Isopropylmalate <=> 2-Isopropylmaleate + H2O (R04001, EC 4.2.1.33). Catalysed by 3-isopropylmalate/(R)-2-methylmalate dehydratase large subunit: leuC; 3-isopropylmalate/(R)-2-methylmalate dehydratase small subunit: leuD.
Step 3: (2R,3S)-3-Isopropylmalate => 4-Methyl-2-oxopentanoate. (2R,3S)-3-Isopropylmalate + NAD+ <=> (2S)-2-Isopropyl-3-oxosuccinate + NADH + H+ (R04426, EC 1.1.1.85). Catalysed by 3-isopropylmalate dehydrogenase: leuB. Then: 4-Methyl-2-oxopentanoate + CO2 <=> (2S)-2-Isopropyl-3-oxosuccinate (R01652). Non-enzymatic.

## Further reactions
  L-Threonine => 2-Oxobutanoate. L-Threonine <=> 2-Oxobutanoate + Ammonia (R00996, EC 4.3.1.19). Catalysed by threonine dehydratase: ilvA (JOP69_10340).
  L-Leucine <=> 4-Methyl-2-oxopentanoate. L-Leucine + 2-Oxoglutarate <=> 4-Methyl-2-oxopentanoate + L-Glutamate (R01090, EC 2.6.1.42). Catalysed by branched-chain amino acid aminotransferase: JOP69_06030, JOP69_10090.

## Modules complete in this genome
  Valine/isoleucine biosynthesis, pyruvate => valine / 2-oxobutanoate => isoleucine (M00019)
  Isoleucine biosynthesis, pyruvate => 2-oxobutanoate (M00535)
  Isoleucine biosynthesis, threonine => 2-oxobutanoate => isoleucine (M00570)
  Leucine biosynthesis, 2-oxoisovalerate => 2-oxoisocaproate (M00432)
